Organism: Rattus norvegicus (translated from human by orthology)

Regulation collected from pathway and interaction resources:
A0A0G2JSI8 regulates transcription of [this gene product] [HTRIdb; PMID 20610535]
Binding partners, no direction known: A0A8I5ZL88 [HuRI, IntAct; PMID 24722188, 32296183]; Hgs [HINT, HuRI, IntAct; PMID 26871637, 32296183]; Otub2 [HuRI, IntAct; PMID 25416956, 31515488]

Target: Fam168a
Identifier: A0A8I6A572